GMP biosynthesis in Nocardioides mesophilus

Class: Purine metabolism. Proteins placed by automatic annotation (unreviewed entries).

Sub-pathway: GMP from XMP (L-Gln route)
Step 1 of 1: GMP synthase (glutamine-hydrolyzing) (EC 6.3.5.2). Genes: guaA (H9L09_12845, A0A7G9RHF3)
  XMP + L-glutamine + ATP + H2O = GMP + L-glutamate + AMP + diphosphate + 2 H(+) [RHEA:11680]
